Tetrahydrofolate interconversion in Sphingomonas prati

Class: One-carbon metabolism. Proteins placed by automatic annotation (unreviewed entries).

Member: glycine hydroxymethyltransferase (EC 2.1.2.1); D-alanine 2-hydroxymethyltransferase (EC 2.1.2.7). Genes: glyA (FHS99_000098, A0A7W9BPA0)
  (6R)-5,10-methylene-5,6,7,8-tetrahydrofolate + glycine + H2O = (6S)-5,6,7,8-tetrahydrofolate + L-serine [RHEA:15481]
  (6R)-5,10-methylene-5,6,7,8-tetrahydrofolate + D-alanine + H2O = 2-methylserine + (6S)-5,6,7,8-tetrahydrofolate [RHEA:10064]
Member: methylenetetrahydrofolate reductase (NADH) (EC 1.5.1.54); methylenetetrahydrofolate reductase [NAD(P)H] (EC 1.5.1.20). Genes: FHS99_002212 (A0A7W9BTF9)
  (6S)-5-methyl-5,6,7,8-tetrahydrofolate + NAD(+) = (6R)-5,10-methylene-5,6,7,8-tetrahydrofolate + NADH + H(+) [RHEA:19821]
Member: formate--tetrahydrofolate ligase (EC 6.3.4.3). Genes: fhs (FHS99_001860, A0A7W9BSM1)
  (6S)-5,6,7,8-tetrahydrofolate + formate + ATP = (6R)-10-formyltetrahydrofolate + ADP + phosphate [RHEA:20221]
Member: methylenetetrahydrofolate dehydrogenase (NADP(+)) (EC 1.5.1.5); methenyltetrahydrofolate cyclohydrolase (EC 3.5.4.9). Genes: folD (FHS99_001406, A0A7W9F143)
  (6R)-5,10-methylene-5,6,7,8-tetrahydrofolate + NADP(+) = (6R)-5,10-methenyltetrahydrofolate + NADPH [RHEA:22812]
  (6R)-5,10-methenyltetrahydrofolate + H2O = (6R)-10-formyltetrahydrofolate + H(+) [RHEA:23700]
